Chorismate biosynthesis in Terrabacter aerolatus

Class: Metabolic intermediate biosynthesis. Proteins placed by automatic annotation (unreviewed entries).

Sub-pathway: chorismate from D-erythrose 4-phosphate and phosphoenolpyruvate
Step 1 of 7: 3-deoxy-7-phosphoheptulonate synthase (EC 2.5.1.54). Genes: TAE01_11170 (A0A512CYQ0)
  D-erythrose 4-phosphate + phosphoenolpyruvate + H2O = 7-phospho-2-dehydro-3-deoxy-D-arabino-heptonate + phosphate [RHEA:14717]
Step 2 of 7: 3-dehydroquinate synthase (EC 4.2.3.4). Genes: aroB (TAE01_32540, A0A512D4P8)
  7-phospho-2-dehydro-3-deoxy-D-arabino-heptonate = 3-dehydroquinate + phosphate [RHEA:21968]
Step 3 of 7: 3-dehydroquinate dehydratase (EC 4.2.1.10). Genes: aroQ (TAE01_32530, A0A512D4P3)
  3-dehydroquinate = 3-dehydroshikimate + H2O [RHEA:21096]
Step 5 of 7: shikimate kinase (EC 2.7.1.71). Genes: aroK_2 (TAE01_32550, A0A512D4P2)
  shikimate + ATP = 3-phosphoshikimate + ADP + H(+) [RHEA:13121]
Step 6 of 7: 3-phosphoshikimate 1-carboxyvinyltransferase (EC 2.5.1.19). Genes: aroA1 (TAE01_21770, A0A512D1M4)
  3-phosphoshikimate + phosphoenolpyruvate = 5-O-(1-carboxyvinyl)-3-phosphoshikimate + phosphate [RHEA:21256]
Step 7 of 7: chorismate synthase (EC 4.2.3.5). Genes: aroC (TAE01_32560, A0A512D4Q6)
  5-O-(1-carboxyvinyl)-3-phosphoshikimate = chorismate + phosphate [RHEA:21020]
